Lipopolysaccharide biosynthesis in Ohtaekwangia koreensis

Class: Bacterial outer membrane biogenesis. Proteins placed by automatic annotation (unreviewed entries).

Member: 3-deoxy-8-phosphooctulonate synthase (EC 2.5.1.55). Genes: kdsA (SAMN05660236_4734, A0A1T5M8X7)
  D-arabinose 5-phosphate + phosphoenolpyruvate + H2O = 3-deoxy-alpha-D-manno-2-octulosonate-8-phosphate + phosphate [RHEA:14053]
